Organism: Chara braunii
Source: MapMan bin assignment (PLAZA 5.0)

Genes assigned to this bin (1):
- CBR_g37200

MapMan bin: Cytoskeleton organisation > microtubular network > microtubule Tubulin heterodimer formation > gamma-Tubulin Ring Complex (gamma-TuRC) > regulatory component GCP-WD/NEDD1
Identifier: 20.1.2.1.7
Parent bin: Cytoskeleton organisation > microtubular network > microtubule Tubulin heterodimer formation > gamma-Tubulin Ring Complex (gamma-TuRC)
